Phosphotransferase system (PTS) - Gleimia europaea
KEGG pathway geu02060
Organism: Gleimia europaea (Prokaryotes > Bacteria > Actinomycetota > Gleimia)
Genes are placed on KEGG's reference pathway by orthology. The organism may not use every step.
Class: Environmental Information Processing > Membrane transport

The phosphoenolpyruvate (PEP)-dependent phosphotransferase system (PTS) is a major mechanism used by bacteria for uptake of carbohydrates, particularly hexoses, hexitols, and disaccharides, where the source of energy is from PEP. The PTS consists of two general components, enzyme I (EI) and histidine phosphocarrier protein (HPr), and of membrane-bound sugar specific permeases (enzymes II). Each enzyme II (EII) complex consists of one or two hydrophobic integral membrane domains (domains C and D) and two hydrophilic domains (domains A and B). EII complexes may exist as distinct proteins or as a single multidomain protein. The PTS catalyzes the uptake of carbohydrates and their conversion into their respective phosphoesters during transport. There are four successive phosphoryl transfers in the PTS. Initial autophosphorylation of EI, using PEP as a substrate, is followed by transfer of the phosphoryl group from EI to HPr. EIIA catalyzes the self-phosphoryl transfer from HPr after which the phosphoryl group is transferred to histidine or cysteine residues of EIIB. The sugar is transported through the membrane-bound EIIC and is phosphorylated by the appropriate sugar-specific EIIB.

Interactions and regulation (reference wiring, genes placed by orthology):
* CJ185_001065 [ptsI] activates CJ185_001070 [ptsH] by phosphorylation.
* CJ185_001070 [ptsH] activates CJ185_006000 [crr] by phosphorylation.
* CJ185_006000 [crr] is linked to D-Glucose 6-phosphate (relation type not given).
* CJ185_006000 [crr] is linked to Maltose 6'-phosphate/D-Glucose 6-phosphate (relation type not given).
* CJ185_006000 [crr] is linked to Arbutin 6-phosphate/Salicin 6-phosphate/6-Phospho-beta-D-glucosyl-(1,4)-D-glucose (relation type not given).
* CJ185_006000 [crr] is linked to N-Acetylmuramic acid 6-phosphate (relation type not given).
* CJ185_006000 [crr] is linked to alpha,alpha'-Trehalose 6-phosphate (relation type not given).
* D-Glucose is linked to CJ185_006000 [crr] (relation type not given).
* Maltose/D-Glucose is linked to CJ185_006000 [crr] (relation type not given).
* Arbutin/Salicin/Cellobiose is linked to CJ185_006000 [crr] (relation type not given).
* alpha,alpha-Trehalose is linked to CJ185_006000 [crr] (relation type not given).
* N-Acetylmuramate is linked to CJ185_006000 [crr] (relation type not given).

Genes:
* CJ185_001065: PEP-utilizing enzyme [K08483; EC 2.7.3.9]
* CJ185_001070: HPr family phosphocarrier protein [K02784]
* CJ185_006000: PTS glucose transporter subunit IIA [K02777; EC 2.7.1.-]
